PpGpp biosynthesis in Arcanobacterium haemolyticum DSM 20595

Class: Purine metabolism. Proteins placed by automatic annotation (unreviewed entries).

Sub-pathway: ppGpp from GTP
Step 1 of 2: GTP diphosphokinase (EC 2.7.6.5). Genes: Arch_0828 (D7BNQ5)
  GTP + ATP = guanosine 3'-diphosphate 5'-triphosphate + AMP [RHEA:22088]
